O-Antigen repeat unit biosynthesis - Atribacter laminatus
KEGG pathway alam00542
Organism: Atribacter laminatus (Prokaryotes > Bacteria > Atribacterota > Atribacter)
The steps and any description are KEGG's general ones. This genome's genes are matched to them by orthology.
Class: Metabolism > Glycan biosynthesis and metabolism

O-antigen is a repetitive glycan polymer synthesized as the most variable part in the lipopolysaccharide (LPS) biosynthesis (map00541). Structural diversity of O-antigen repeat units results from genetic diversity as summarized here for completely sequenced Escherichia coli genomes, many of which are for pathogenic strains.

Genes
  tagO (RT761_02076): putative undecaprenyl-phosphate N-acetylglucosaminyl 1-phosphate transferase [K02851; EC 2.7.8.33, 2.7.8.35]
